Organism: Novipirellula galeiformis. Proteins placed by automatic annotation (unreviewed entries).

Sub-pathway: UMP from uracil
Step 1 of 1: uracil phosphoribosyltransferase (EC 2.4.2.9). Genes: upp (Pla52o_47570, A0A5C6C9S9)
  UMP + diphosphate = 5-phospho-alpha-D-ribose 1-diphosphate + uracil [RHEA:13017]

Pathway: UMP biosynthesis via salvage pathway (pyrimidine metabolism) in Novipirellula galeiformis.
